Photosystem I in Azospira oryzae PS

Genome GCF_000236665.1 (Betaproteobacteria); 1 of 17 orthologous groups present.

- Ycf37, Photosystem I assembly protein Ycf37, contains TPR repeats (COG5714): DSUI_RS15105 (WP_014238099.1, 387 aa)
Not found in this genome: PsaA (COG5701), PsaB (COG5702), PsaC (COG5703), PsaD (COG5704), PsaE (COG5705), PsaF (COG5706), PsaI (COG5707), PsaJ (COG5708), PsaK (COG5709), PsaL (COG5710), PsaM (COG5711), Ycf4 (COG5712), Ycf3 (COG5713), Ycf33 (COG5715), LHCA5 (COG5743), PsaX (COG5745)
